Pinene, camphor and geraniol degradation - Chitinimonas arctica
KEGG pathway cari00907
Organism: Chitinimonas arctica (Prokaryotes > Bacteria > Betaproteobacteria > Chitinimonas)
Derived from the reference map by orthology, which does not show that the pathway is active here.
Class: Metabolism > Metabolism of terpenoids and polyketides

Reactions
  3-Hydroxy-3-(4-methylpent-3-en-1-yl)glutaryl-CoA => 7-Methyl-3-oxo-6-octenoyl-CoA. 3-Hydroxy-3-(4-methylpent-3-en-1-yl)glutaryl-CoA <=> 7-Methyl-3-oxo-6-octenoyl-CoA + Acetate (R08090, EC 4.1.3.4). Catalysed by hydroxymethylglutaryl-CoA lyase: FNU76_22350.
  7-Methyl-3-oxo-6-octenoyl-CoA => 5-Methylhex-4-enoyl-CoA. 7-Methyl-3-oxo-6-octenoyl-CoA + CoA <=> 5-Methylhex-4-enoyl-CoA + Acetyl-CoA (R08091, EC 2.3.1.16). Catalysed by acetyl-CoA acyltransferase: FNU76_20565.
  (2E)-5-Methylhexa-2,4-dienoyl-CoA => 3-Hydroxy-5-methylhex-4-enoyl-CoA. (2E)-5-Methylhexa-2,4-dienoyl-CoA + H2O <=> 3-Hydroxy-5-methylhex-4-enoyl-CoA (R08093, EC 4.2.1.17). Catalysed by 3-hydroxyacyl-CoA dehydrogenase / enoyl-CoA hydratase / 3-hydroxybutyryl-CoA epimerase: FNU76_07380.
  3-Hydroxy-5-methylhex-4-enoyl-CoA => 5-Methyl-3-oxo-4-hexenoyl-CoA. 3-Hydroxy-5-methylhex-4-enoyl-CoA + NAD+ <=> 5-Methyl-3-oxo-4-hexenoyl-CoA + NADH + H+ (R08094, EC 1.1.1.35). Catalysed by 3-hydroxyacyl-CoA dehydrogenase / enoyl-CoA hydratase / 3-hydroxybutyryl-CoA epimerase: FNU76_07380.
  5-Methyl-3-oxo-4-hexenoyl-CoA => 3-Methylcrotonyl-CoA. 5-Methyl-3-oxo-4-hexenoyl-CoA + CoA <=> 3-Methylcrotonyl-CoA + Acetyl-CoA (R08095, EC 2.3.1.16). Catalysed by acetyl-CoA acyltransferase: FNU76_20565.
  cis-2-Methyl-5-isopropylhexa-2,5-dienoyl-CoA => 3-Hydroxy-2,6-dimethyl-5-methylene-heptanoyl-CoA. cis-2-Methyl-5-isopropylhexa-2,5-dienoyl-CoA + H2O <=> 3-Hydroxy-2,6-dimethyl-5-methylene-heptanoyl-CoA (R06411, EC 4.2.1.17). Catalysed by 3-hydroxyacyl-CoA dehydrogenase / enoyl-CoA hydratase / 3-hydroxybutyryl-CoA epimerase: FNU76_07380.
  trans-2-Methyl-5-isopropylhexa-2,5-dienoyl-CoA => 3-Hydroxy-2,6-dimethyl-5-methylene-heptanoyl-CoA. trans-2-Methyl-5-isopropylhexa-2,5-dienoyl-CoA + H2O <=> 3-Hydroxy-2,6-dimethyl-5-methylene-heptanoyl-CoA (R06412, EC 4.2.1.17). Catalysed by 3-hydroxyacyl-CoA dehydrogenase / enoyl-CoA hydratase / 3-hydroxybutyryl-CoA epimerase: FNU76_07380.
